Organism: Populus trichocarpa
Source: PlantGSEA

Genes (4):
Potri.002G018700, Potri.004G175900, Potri.005G109900, Potri.005G243100

Gene set: KEGG_S-PHASE_KINASE-ASSOCIATED_PROTEIN_1
S-phase kinase-associated protein 1
